A KEGG organism pathway
Organism: Corynebacterium hesseae (Prokaryotes > Bacteria > Actinomycetota > Corynebacterium)
Projected from a reference pathway through KEGG orthologs, so not all of it need apply to this organism.
Only part of this genome's gene assignments is listed here.

## Genes
R3O64_01430: long-chain-fatty-acid--CoA ligase [K01897; EC 6.2.1.3]
secA (R3O64_03425): preprotein translocase subunit SecA [K03070; EC 7.4.2.8]
secA2 (R3O64_06795): preprotein translocase subunit SecA [K03070; EC 7.4.2.8]
secE (R3O64_01770): preprotein translocase subunit SecE [K03073]
secG (R3O64_06260): preprotein translocase subunit SecG [K03075]
secY (R3O64_02090): preprotein translocase subunit SecY [K03076]
ffh (R3O64_08245): signal recognition particle subunit SRP54 [K03106; EC 3.6.5.4]
ftsY (R3O64_08295): fused signal recognition particle receptor [K03110]
yajC (R3O64_07370): preprotein translocase subunit YajC [K03210]
yidC (R3O64_12175): YidC/Oxa1 family membrane protein insertase [K03217]
yidC (R3O64_12830): YidC/Oxa1 family membrane protein insertase [K03217]
glxR (R3O64_01050): CRP/FNR family transcriptional regulator, cyclic AMP receptor protein [K10914]
ribD (R3O64_06200): diaminohydroxyphosphoribosylaminopyrimidine deaminase / 5-amino-6-(5-phosphoribosylamino)uracil reductase [K11752; EC 3.5.4.26, 1.1.1.193]

This pathway is Quorum sensing - Corynebacterium hesseae.
KEGG pathway ches02024
Class: Cellular Processes > Cellular community - prokaryotes

Quorum sensing (QS) is a regulatory system that allows bacteria to share information about cell density and adjust gene expression accordingly. All QS bacteria produce and release chemical signal molecules called autoinducers (AIs) that increase in concentration as a function of cell density. The most commonly studied AIs belong to one of the following three categories: acylated homoserine lactones, also referred to as AI-1, used by Gram-negative bacteria; peptide signals, used by Gram-positive bacteria; and AI-2, used by both Gram-negative and Gram-positive bacteria. QS can be divided into at least 4 steps: production of AIs by the bacterial cell; release of AIs, either actively or passively, into the surrounding environment; recognition of AIs by specific receptors; and leading to changes in gene regulation once they exceed a threshold concentration. The processes controlled by QS include virulence, competence, conjugation, antibiotic production, motility, sporulation, and biofilm formation.
